Glyoxylate cycle in Actinophytocola oryzae

Class: Carbohydrate metabolism. Proteins placed by automatic annotation (unreviewed entries).

Sub-pathway: (S)-malate from isocitrate
Step 2 of 2: malate synthase (EC 2.3.3.9). Genes: CLV71_12593 (A0A4V3FQI2)
  glyoxylate + acetyl-CoA + H2O = (S)-malate + CoA + H(+) [RHEA:18181]
